One carbon pool by folate - Heyndrickxia vini
KEGG pathway bvj00670
Organism: Heyndrickxia vini (Prokaryotes > Bacteria > Bacilli > Heyndrickxia)
Projected from a reference pathway through KEGG orthologs, so not all of it need apply to this organism.
Only part of this genome's gene assignments is listed here.
Class: Metabolism > Metabolism of cofactors and vitamins

C1-unit interconversion, prokaryotes (module M00140, complete in this genome)
Step 1: Tetrahydrofolate <=> 5,10-Methylenetetrahydrofolate. 5,10-Methylenetetrahydrofolate + Glycine + H2O <=> Tetrahydrofolate + L-Serine (R00945, EC 2.1.2.1). Catalysed by glycine hydroxymethyltransferase: I5776_19985.
Step 2: 5,10-Methylenetetrahydrofolate <=> 5,10-Methenyltetrahydrofolate. 5,10-Methylenetetrahydrofolate + NADP+ <=> 5,10-Methenyltetrahydrofolate + NADPH (R01220, EC 1.5.1.5). Catalysed by methylenetetrahydrofolate dehydrogenase (NADP+) / methenyltetrahydrofolate cyclohydrolase: I5776_04570.
Step 3: 5,10-Methenyltetrahydrofolate <=> 10-Formyltetrahydrofolate. 5,10-Methenyltetrahydrofolate + H2O <=> 10-Formyltetrahydrofolate + H+ (R01655, EC 3.5.4.9). Catalysed by methylenetetrahydrofolate dehydrogenase (NADP+) / methenyltetrahydrofolate cyclohydrolase: I5776_04570.
Step 4: 10-Formyltetrahydrofolate <=> Tetrahydrofolate. Tetrahydrofolate + Formate + ATP <=> ADP + Orthophosphate + 10-Formyltetrahydrofolate (R00943, EC 6.3.4.3). Catalysed by formate--tetrahydrofolate ligase: I5776_09475.

Further reactions
L-Cystathionine => L-Cysteine. L-Cystathionine + H2O <=> L-Cysteine + Ammonia + 2-Oxobutanoate (R01001, EC 4.4.1.1). Catalysed by cystathionine gamma-lyase / homocysteine desulfhydrase: I5776_17570.
Tetrahydrofolate <=> 5,10-Methylenetetrahydrofolate. [Protein]-S8-aminomethyldihydrolipoyllysine + Tetrahydrofolate <=> Dihydrolipoylprotein + 5,10-Methylenetetrahydrofolate + Ammonia (R04125, EC 2.1.2.10). Catalysed by glycine cleavage system T protein (aminomethyltransferase): gcvT (I5776_08285).
5,10-Methylenetetrahydrofolate <=> Dihydrofolate. dUMP + 5,10-Methylenetetrahydrofolate <=> Dihydrofolate + dTMP (R02101, EC 2.1.1.45). Catalysed by thymidylate synthase: I5776_09530.
Dihydrofolate <=> Tetrahydrofolate. Tetrahydrofolate + NAD+ <=> Dihydrofolate + NADH + H+ (R00936, EC 1.5.1.3). Catalysed by dihydrofolate reductase: I5776_09535.
Dihydrofolate <=> Tetrahydrofolate. Tetrahydrofolate + NADP+ <=> Dihydrofolate + NADPH + H+ (R00939, EC 1.5.1.3). Catalysed by dihydrofolate reductase: I5776_09535.
5,10-Methenyltetrahydrofolate => Folinic acid. Folinic acid <=> 5,10-Methenyltetrahydrofolate + H2O (R02300, EC 2.1.2.10). Catalysed by glycine cleavage system T protein (aminomethyltransferase): gcvT.
Folinic acid => 5,10-Methenyltetrahydrofolate. ATP + Folinic acid + H+ <=> ADP + Orthophosphate + 5,10-Methenyltetrahydrofolate (R02301, EC 6.3.3.2). Catalysed by 5-formyltetrahydrofolate cyclo-ligase: I5776_08185.
5,10-Methenyltetrahydrofolate => Tetrahydrofolate. 5'-Phosphoribosylglycinamide + 5,10-Methenyltetrahydrofolate + H2O <=> 5'-Phosphoribosyl-N-formylglycinamide + Tetrahydrofolate (R04326, EC 2.1.2.2). Catalysed by phosphoribosylglycinamide formyltransferase 1: purN (I5776_19350).
10-Formyltetrahydrofolate <=> Tetrahydrofolate. 10-Formyltetrahydrofolate + 5'-Phosphoribosylglycinamide <=> Tetrahydrofolate + 5'-Phosphoribosyl-N-formylglycinamide (R04325, EC 2.1.2.2). Catalysed by phosphoribosylglycinamide formyltransferase 1: purN.
10-Formyltetrahydrofolate <=> Tetrahydrofolate. 10-Formyltetrahydrofolate + 1-(5'-Phosphoribosyl)-5-amino-4-imidazolecarboxamide <=> Tetrahydrofolate + 1-(5'-Phosphoribosyl)-5-formamido-4-imidazolecarboxamide (R04560, EC 2.1.2.3). Catalysed by phosphoribosylaminoimidazolecarboxamide formyltransferase / IMP cyclohydrolase: purH (I5776_19345).
Folate => Tetrahydrofolate. Tetrahydrofolate + 2 NAD+ <=> Folate + 2 NADH + 2 H+ (R00937, EC 1.5.1.3). Catalysed by dihydrofolate reductase: I5776_09535.
Folate => Tetrahydrofolate. Tetrahydrofolate + 2 NADP+ <=> Folate + 2 NADPH + 2 H+ (R00940, EC 1.5.1.3). Catalysed by dihydrofolate reductase: I5776_09535.
Folate <=> Dihydrofolate. Dihydrofolate + NAD+ <=> Folate + NADH + H+ (R02235, EC 1.5.1.3). Catalysed by dihydrofolate reductase: I5776_09535.
Folate <=> Dihydrofolate. Dihydrofolate + NADP+ <=> Folate + NADPH + H+ (R02236, EC 1.5.1.3). Catalysed by dihydrofolate reductase: I5776_09535.

Other genes on the map
gcvPA (I5776_08290): aminomethyl-transferring glycine dehydrogenase subunit GcvPA [K00282; EC 1.4.4.2]
gcvPB (I5776_08295): aminomethyl-transferring glycine dehydrogenase subunit GcvPB [K00283; EC 1.4.4.2]
lpdA (I5776_08505): dihydrolipoyl dehydrogenase [K00382; EC 1.8.1.4]
lpdA (I5776_13495): dihydrolipoyl dehydrogenase [K00382; EC 1.8.1.4]
lpdA (I5776_15055): dihydrolipoyl dehydrogenase [K00382; EC 1.8.1.4]
gcvH (I5776_06010): glycine cleavage system H protein [K02437]

Modules complete in this genome
Tetrahydrofolate biosynthesis, GTP => THF (M00126)
C1-unit interconversion, prokaryotes (M00140)
Glycine cleavage system (M00621)
